Cell wall organisation > hemicellulose
Setaria italica, MapMan bin assignment (PLAZA 5.0)

Identifier: 21.2
Parent bin: Cell wall organisation
Child terms with annotated genes: Cell wall organisation > hemicellulose > xyloglucan (53); Cell wall organisation > hemicellulose > xylan (63); Cell wall organisation > hemicellulose > heteromannan (30); Cell wall organisation > hemicellulose > mixed-linked glucan (7); Cell wall organisation > hemicellulose > arabinogalactan (18)

Cell wall organisation > hemicellulose > xyloglucan (53):
Seita.9G573900, Seita.9G542400, Seita.7G321700, Seita.5G399300, Seita.1G123500, Seita.2G191300, Seita.1G330300, Seita.1G330200, Seita.7G116700, Seita.4G081300, Seita.1G179300, Seita.2G211800, Seita.6G095200, Seita.2G313800, Seita.2G015400, Seita.4G081200, Seita.7G206700, Seita.2G371400, Seita.8G032400, Seita.2G104700, Seita.7G321600, Seita.9G430600, Seita.9G276100, Seita.9G276000, Seita.9G430800,
Seita.9G435600, Seita.9G276200, Seita.4G081500, Seita.8G032300, Seita.2G024400, Seita.9G337200, Seita.4G081400, Seita.4G081100, Seita.7G116900, Seita.9G341600, Seita.4G081800, Seita.4G081700, Seita.2G230700, Seita.2G191400, Seita.1G330500, Seita.5G088500, Seita.7G206800, Seita.1G330100, Seita.9G075000, Seita.4G103800, Seita.9G260200, Seita.1G123400, Seita.7G116600, Seita.1G330400, Seita.4G081600,
Seita.5G331000, Seita.3G182800, Seita.9G430700

Cell wall organisation > hemicellulose > xylan (63):
Seita.1G141700 Seita.1G174300 Seita.1G185400 Seita.1G193600 Seita.1G314700 Seita.2G125200 Seita.2G413000 Seita.2G443000 Seita.2G443600 Seita.3G046000 Seita.3G132100 Seita.3G149300 Seita.3G158400 Seita.3G158500 Seita.3G217800 Seita.3G235400 Seita.3G262600 Seita.3G275400 Seita.3G276800 Seita.4G108400 Seita.4G141700 Seita.4G152000 Seita.4G152100 Seita.4G253800 Seita.5G043700
Seita.5G080200 Seita.5G092000 Seita.5G092200 Seita.5G111600 Seita.5G236000 Seita.5G268500 Seita.5G368200 Seita.5G386200 Seita.5G402400 Seita.5G437100 Seita.5G437200 Seita.5G437300 Seita.7G005300 Seita.7G010400 Seita.7G080600 Seita.7G178200 Seita.7G264400 Seita.7G274700 Seita.7G331100 Seita.7G331500 Seita.7G333400 Seita.8G018900 Seita.8G019100 Seita.8G020200 Seita.9G036900
Seita.9G037000 Seita.9G037100 Seita.9G140200 Seita.9G142600 Seita.9G286500 Seita.9G397400 Seita.9G425900 Seita.9G434200 Seita.9G440600 Seita.9G441000 Seita.9G443200 Seita.9G515500 Seita.9G574200

Cell wall organisation > hemicellulose > heteromannan (30):
Seita.1G054000, Seita.1G301000, Seita.1G331700, Seita.2G139000, Seita.2G261100, Seita.2G401100, Seita.3G077200, Seita.3G288600, Seita.3G337900, Seita.4G008800, Seita.4G099800, Seita.4G137000, Seita.4G160600, Seita.4G166700, Seita.4G210000, Seita.5G260400, Seita.5G316000, Seita.6G052500, Seita.6G120700, Seita.6G159000, Seita.7G302800, Seita.8G012300, Seita.8G145300, Seita.8G145400, Seita.8G145500,
Seita.8G146000, Seita.9G021900, Seita.9G259400, Seita.9G307100, Seita.9G385200

Cell wall organisation > hemicellulose > mixed-linked glucan (7):
- Seita.1G268900
- Seita.2G347600
- Seita.2G347700
- Seita.2G347800
- Seita.2G348000
- Seita.6G052500
- Seita.7G098500

Cell wall organisation > hemicellulose > arabinogalactan (18):
- Seita.7G159600
- Seita.3G407700
- Seita.5G400500
- Seita.2G226400
- Seita.4G261300
- Seita.9G502100
- Seita.3G113100
- Seita.8G033700
- Seita.5G401400
- Seita.8G033500
- Seita.3G181400
- Seita.1G077800
- Seita.4G067900
- Seita.3G234000
- Seita.1G202600
- Seita.5G388900
- Seita.6G085400
- Seita.9G182200
